Biotin metabolism - Theropithecus gelada (gelada)
KEGG pathway tge00780
Organism: Theropithecus gelada (gelada) (Eukaryotes > Animals > Mammals > Primates)
The steps and any description are KEGG's general ones. This genome's genes are matched to them by orthology.
Class: Metabolism > Metabolism of cofactors and vitamins

Reactions
- Malonyl-[acp] methyl ester => 3-Ketoglutaryl-[acp] methyl ester. Malonyl-[acp] methyl ester + Malonyl-[acyl-carrier protein] <=> 3-Ketoglutaryl-[acp] methyl ester + CO2 + Acyl-carrier protein (R10115, EC 2.3.1.179). Catalysed by 3-oxoacyl-[acyl-carrier-protein] synthase II: OXSM (112618586).
- Glutaryl-[acp] methyl ester => 3-Ketopimeloyl-[acp] methyl ester. Glutaryl-[acp] methyl ester + Malonyl-[acyl-carrier protein] <=> 3-Ketopimeloyl-[acp] methyl ester + CO2 + Acyl-carrier protein (R10119, EC 2.3.1.179). Catalysed by 3-oxoacyl-[acyl-carrier-protein] synthase II: OXSM.
- Biotin => Biotinyl-5'-AMP. ATP + Biotin <=> Diphosphate + Biotinyl-5'-AMP (R01074, EC 6.3.4.10, 6.3.4.11, 6.3.4.15, 6.3.4.9). Catalysed by biotin---protein ligase: HLCS (112621212).
- Biotinyl-5'-AMP => Holo-[carboxylase]. Biotinyl-5'-AMP + Apo-[carboxylase] <=> AMP + Holo-[carboxylase] (R05145, EC 6.3.4.10, 6.3.4.11, 6.3.4.15, 6.3.4.9). Catalysed by biotin---protein ligase: HLCS.
- Biocytin => L-Lysine + Biotin. Biocytin + H2O <=> Biotin + L-Lysine (R01077, EC 3.5.1.12). Catalysed by biotinidase: BTD (112617641).
